Gut microbiome atlas model msp_0217: Pentose and glucuronate interconversions
Organism: Bacteroides ndongoniae (metagenomic species pangenome msp_0217)
22 reactions.
The model file names no subsystems; reactions are grouped by the subsystem or pathway that their identifiers have in BiGG, VMH, KEGG or MetaCyc, so a group may be only a fragment of its pathway.

1. UDPglucose:NAD+ oxidoreductase, EC 1.1.1.22
   H2O + 2 NAD + UDP-glucose -> 2 NADH + 3 H+ + UDPglucuronate  (cytosol)

2. D-xylose:NADP+ 1-oxidoreductase, EC 1.1.1.179
   NADP + Xylose <-> NADPH + H+ + D-Xylonolactone  (cytosol)

3. D-Xylose ketol-isomerase, EC 5.3.1.5
   Xylose <-> D-Lyxulose  (cytosol)

4. ATP:D-xylulose 5-phosphotransferase, EC 2.7.1.17
   ATP + D-Lyxulose -> ADP + D-Xylulose5-phosphate  (cytosol)

5. L-ribulose-5-phosphate 4-epimerase, EC 5.1.3.4
   L-ribulose-5-phosphate <-> D-Xylulose5-phosphate  (cytosol)

6. Xylitol:NAD+ 2-oxidoreductase (D-xylulose-forming), EC 1.1.1.9
   NADH + H+ + D-Lyxulose -> NAD + Xylitol  (cytosol)

7. ATP:D-ribulose 5-phosphotransferase, EC 2.7.1.16, 2.7.1.47
   ATP + D-Ribulose -> ADP + D-Ribulose5-phosphate  (cytosol)

8. D-Altronate hydro-lyase, EC 4.2.1.7
   D-Altronate -> H2O + 2-keto-3-deoxygluconate  (cytosol)

9. L-Arabinose ketol-isomerase, EC 5.3.1.4
   L-Arabinose <-> L-Ribulose  (cytosol)

10. ATP:L-ribulose 5-phosphotransferase, EC 2.7.1.16
   ATP + L-Ribulose -> ADP + L-ribulose-5-phosphate  (cytosol)

11. L-ribulose-5-phosphate 3-epimerase, EC 5.1.3.22, 5.-.-.-
   L-ribulose-5-phosphate <-> L-Xylulose 5-phosphate  (cytosol)

12. Ribitol:NAD+ 2-oxidoreductase, EC 1.1.1.56
   NADH + H+ + D-Ribulose -> NAD + Ribitol  (cytosol)

13. ATP:L-rhamnulose 1-phosphotransferase, EC 2.7.1.5
   ATP + L-Lyxulose <-> ADP + L-Xylulose 1-phosphate  (cytosol)

14. L-Xylulose 1-phosphate lactaldehyde-lyase, EC 4.1.2.19
   L-Xylulose 1-phosphate -> Glycerone-phosphate + Glycolaldehyde  (cytosol)

15. D-Altronate:NAD+ 3-oxidoreductase, EC 1.1.1.58
   NAD + D-Altronate <-> NADH + H+ + D-Tagaturonate  (cytosol)

16. D-Galacturonate ketol-isomerase, EC 5.3.1.12
   D-Galacturonate <-> D-Tagaturonate  (cytosol)

17. 5-Dehydro-4-deoxy-D-glucuronate ketol-isomerase, EC 5.3.1.17
   5-Dehydro-4-deoxy-D-glucuronate <-> 2,5-Diketo-3-deoxy-D-gluconate  (cytosol)

18. 2-Dehydro-3-deoxy-D-gluconate:NAD+ 5-oxidoreductase, EC 1.1.1.125, 1.1.1.127
   NADH + H+ + 2,5-Diketo-3-deoxy-D-gluconate -> NAD + 2-keto-3-deoxygluconate  (cytosol)

19. D-mannonate hydro-lyase, EC 4.2.1.8
   D-Mannonate -> H2O + 2-keto-3-deoxygluconate  (cytosol)

20. rxn05122, EC 3.2.1.67
   H2O + Digalacturonate -> 2 D-Galacturonate  (cytosol)

21. beta-D-Glucuronoside glucuronosohydrolase, EC 3.2.1.31
   H2O + Glucuronide -> Alcohol + Glucuronate  (cytosol)

22. D-Glucuronate ketol-isomerase, EC 5.3.1.12
   Glucuronate <-> D-Fructuronate  (cytosol)